Organism: Chryseobacterium koreense CCUG 49689. Proteins placed by automatic annotation (unreviewed entries).

Other members. Genes: rocD (ACM44_08855, A0A0J7IZ02)

Pathway: L-proline biosynthesis (amino-acid biosynthesis) in Chryseobacterium koreense CCUG 49689.
